# RNA biosynthesis > transcriptional regulation > C2C2 transcription factor superfamily > GATA trancription factor families > transcription factor (C-GATA)

Organism: Petunia axillaris
Source: MapMan bin assignment (PLAZA 5.0)

Genes assigned to this bin (5):
Peaxi162Scf00003g03239, Peaxi162Scf00299g00543, Peaxi162Scf00299g00545, Peaxi162Scf00454g00012, Peaxi162Scf00454g00013

Identifier: 15.5.1.3.2
Parent bin: RNA biosynthesis > transcriptional regulation > C2C2 transcription factor superfamily > GATA trancription factor families
